DTTP biosynthesis in Nesterenkonia sandarakina

Class: Pyrimidine metabolism. Proteins placed by automatic annotation (unreviewed entries).

Member: thymidylate synthase (EC 2.1.1.45). Genes: thyA (BCL67_10256, A0A2T0YRY2), thyA (HNR11_000473, A0A7Z0E6S7)
  dUMP + (6R)-5,10-methylene-5,6,7,8-tetrahydrofolate = 7,8-dihydrofolate + dTMP [RHEA:12104]
